Organism: Herpetosiphon aurantiacus DSM 785. Proteins placed by automatic annotation (unreviewed entries).

Member: cysteine desulfurase (EC 2.8.1.7). Genes: iscS (Haur_3884, A9AUT0)
  (sulfur carrier)-H + L-cysteine = (sulfur carrier)-SH + L-alanine [RHEA:43892]

Pathway: iron-sulfur cluster biosynthesis (cofactor biosynthesis) in Herpetosiphon aurantiacus DSM 785.
